Pathway: Dioxin degradation - Streptomyces prasinus
KEGG pathway spra00621
Organism: Streptomyces prasinus (Prokaryotes > Bacteria > Actinomycetota > Streptomyces)
Genes are placed on KEGG's reference pathway by orthology. The organism may not use every step.
Class: Metabolism > Xenobiotics biodegradation and metabolism

[Reactions]
  2-Hydroxy-2,4-pentadienoate => 4-Hydroxy-2-oxopentanoate. 2-Hydroxy-2,4-pentadienoate + H2O <=> 4-Hydroxy-2-oxopentanoate (R02601, EC 4.2.1.80). Catalysed by 2-keto-4-pentenoate hydratase: CP972_27640, CP972_28130.
  4-Hydroxy-2-oxopentanoate => Pyruvate + Acetaldehyde. Acetaldehyde + Pyruvate <=> 4-Hydroxy-2-oxopentanoate (R00750, EC 4.1.3.39). Catalysed by 4-hydroxy 2-oxovalerate aldolase: dmpG (CP972_27630).
  Acetaldehyde => Acetyl-CoA. Acetaldehyde + CoA + NAD+ <=> Acetyl-CoA + NADH + H+ (R00228, EC 1.2.1.10). Catalysed by acetaldehyde dehydrogenase: CP972_27635.
  2-Hydroxymuconate <=> gamma-Oxalocrotonate (R03966, EC 5.3.2.6). Catalysed by 4-oxalocrotonate tautomerase: CP972_00425.
